LPS lipid A biosynthesis in Thiohalomonas denitrificans

Class: Bacterial outer membrane biogenesis. Proteins placed by automatic annotation (unreviewed entries).

Member: UDP-N-acetylglucosamine diphosphorylase (EC 2.7.7.23); glucosamine-1-phosphate N-acetyltransferase (EC 2.3.1.157). Genes: glmU (SAMN03097708_02629, A0A1G5QRN8)
  N-acetyl-alpha-D-glucosamine 1-phosphate + UTP + H(+) = UDP-N-acetyl-alpha-D-glucosamine + diphosphate [RHEA:13509]
  alpha-D-glucosamine 1-phosphate + acetyl-CoA = N-acetyl-alpha-D-glucosamine 1-phosphate + CoA + H(+) [RHEA:13725]
Member: UDP-3-O-(3-hydroxymyristoyl)glucosamine N-acyltransferase (EC 2.3.1.191). Genes: lpxD (SAMN03097708_00681, A0A1G5PS17), lpxD (SAMN03097708_01211, A0A1G5Q2J6)
  a UDP-3-O-[(3R)-3-hydroxyacyl]-alpha-D-glucosamine + a (3R)-hydroxyacyl-[ACP] = a UDP-2-N,3-O-bis[(3R)-3-hydroxyacyl]-alpha-D-glucosamine + holo-[ACP] + H(+) [RHEA:53836]
Member: lipid-A-disaccharide synthase (EC 2.4.1.182). Genes: lpxB (SAMN03097708_01242, A0A1G5Q2E9)
  a lipid X + a UDP-2-N,3-O-bis[(3R)-3-hydroxyacyl]-alpha-D-glucosamine = a lipid A disaccharide + UDP + H(+) [RHEA:67828]
